Carbohydrate metabolism > nucleotide sugar biosynthesis > UDP-D-glucuronic acid biosynthesis > myo-inositol oxidation pathway (MIOP)
Glycine max, MapMan bin assignment (MapMan store resource 533)

Identifier: 3.13.3.2
Parent bin: Carbohydrate metabolism > nucleotide sugar biosynthesis > UDP-D-glucuronic acid biosynthesis
Child terms with annotated genes: Carbohydrate metabolism > nucleotide sugar biosynthesis > UDP-D-glucuronic acid biosynthesis > myo-inositol oxidation pathway (MIOP) > myo-inositol oxygenase (6); Carbohydrate metabolism > nucleotide sugar biosynthesis > UDP-D-glucuronic acid biosynthesis > myo-inositol oxidation pathway (MIOP) > D-glucuronic acid kinase (1); Carbohydrate metabolism > nucleotide sugar biosynthesis > UDP-D-glucuronic acid biosynthesis > myo-inositol oxidation pathway (MIOP) > multifunctional UDP-monosaccharide pyrophosphorylase (2)

Carbohydrate metabolism > nucleotide sugar biosynthesis > UDP-D-glucuronic acid biosynthesis > myo-inositol oxidation pathway (MIOP) > myo-inositol oxygenase (6):
glyma.08g101300, LOC100777649, LOC100788665, LOC100791726, LOC100794523, LOC100809388

Carbohydrate metabolism > nucleotide sugar biosynthesis > UDP-D-glucuronic acid biosynthesis > myo-inositol oxidation pathway (MIOP) > D-glucuronic acid kinase (1):
- LOC100793412 (glucuronokinase 1-like)

Carbohydrate metabolism > nucleotide sugar biosynthesis > UDP-D-glucuronic acid biosynthesis > myo-inositol oxidation pathway (MIOP) > multifunctional UDP-monosaccharide pyrophosphorylase (2):
- USP1 (UDP-sugar pyrophosphorylase)
- LOC100793599 (UDP-sugar pyrophosphorylase 1)
